Organism: Actinophytocola oryzae. Proteins placed by automatic annotation (unreviewed entries).

Member: cytochrome-c oxidase (EC 7.1.1.9). Genes: CLV71_105378 (A0A4R7VR53)
  4 Fe(II)-[cytochrome c] + O2 + 8 H(+)(in) = 4 Fe(III)-[cytochrome c] + 2 H2O + 4 H(+)(out) [RHEA:11436]

Pathway: oxidative phosphorylation (energy metabolism) in Actinophytocola oryzae.
